Organism: Peronospora effusa. Proteins placed by automatic annotation (unreviewed entries).

Sub-pathway: IMP from AMP
Step 1 of 1: AMP deaminase (EC 3.5.4.6). Genes: DD238_005646 (A0A3M6VBV1)
  AMP + H2O + H(+) = IMP + NH4(+) [RHEA:14777]

Sub-pathway: IMP from hypoxanthine
Step 1 of 1: hypoxanthine phosphoribosyltransferase (EC 2.4.2.8). Genes: DD238_007376 (A0A3M6VNV8)
  IMP + diphosphate = hypoxanthine + 5-phospho-alpha-D-ribose 1-diphosphate [RHEA:17973]

Pathway: IMP biosynthesis via salvage pathway (purine metabolism) in Peronospora effusa.
